One subsystem of EMBL GEMs Desulfatibacillum aliphaticivorans DSM 15576, a genome-scale metabolic model of Desulfatibacillum aliphaticivorans DSM 15576: 140 reactions and 24 genes.
The model file names no subsystems; reactions are grouped by the subsystem or pathway that their identifiers have in BiGG, VMH, KEGG or MetaCyc, so a group may be only a fragment of its pathway.

1. Acyl-(acyl carrier protein):phosphate acyltransferase (C12:0)
   Dodecanoyl-ACP (n-C12:0ACP) + H+ + Phosphate → Acyl carrier protein + Dodecanoly-phosphate (n-C12:0)  (cytosol)

2. Acyl-phosphate:glycerol-3-phosphate acyltransferase (C12:0)
   Dodecanoly-phosphate (n-C12:0) + Glycerol 3-phosphate → 1-dodecanoyl-sn-glycerol 3-phosphate + H+ + Phosphate  (cytosol)
   Genes: WP_028314431.1

3. 1-tetradecanoyl-sn-glycerol 3-phosphate O-acyltransferase (n-C12:0), EC 2.3.1.51
   1-dodecanoyl-sn-glycerol 3-phosphate + Dodecanoyl-ACP (n-C12:0ACP) → Acyl carrier protein + 1,2-didodecanoyl-sn-glycerol 3-phosphate  (cytosol)
   Genes: WP_028313254.1 or WP_028315404.1 or WP_084511684.1

4. CDP-diacylglycerol synthetase (n-C12:0), EC 2.7.7.41
   CTP + H+ + 1,2-didodecanoyl-sn-glycerol 3-phosphate → CDP-1,2-didodecanoylglycerol + Diphosphate  (cytosol)
   Genes: WP_051327148.1

5. Phosphatidylglycerol synthase (n-C12:0), EC 2.7.8.5
   CDP-1,2-didodecanoylglycerol + Glycerol 3-phosphate → CMP + H+ + Phosphatidylglycerophosphate (didodecanoyl, n-C12:0)  (cytosol)
   Genes: WP_012609567.1

6. Phosphatidylglycerol phosphate phosphatase (n-C14:0), EC 3.1.3.27
   H2O + Phosphatidylglycerophosphate (didodecanoyl, n-C12:0) → Phosphatidylglycerol (didodecanoyl, n-C12:0) + Phosphate  (cytosol)
   Genes: WP_028314730.1

7. Phosphatidylserine syntase (n-C12:0), EC 2.7.8.8
   CDP-1,2-didodecanoylglycerol + L-Serine → CMP + H+ + Phosphatidylserine (didodecanoyl, n-C12:0)  (cytosol)
   Genes: WP_012610380.1

8. Phosphatidylserine decarboxylase (n-C12:0), EC 4.1.1.65
   H+ + Phosphatidylserine (didodecanoyl, n-C12:0) → CO2 + Phosphatidylethanolamine (didodecanoyl, n-C12:0)  (cytosol)
   Genes: WP_012610381.1 or WP_028315001.1 or WP_051327083.1

9. Acylphosphatase (C12:0)
   Dodecanoly-phosphate (n-C12:0) + H2O → Dodecanoate (n-C12:0) + 2 H+ + Phosphate  (cytosol)
   Genes: WP_028313798.1

10. 2-acyl-glycerophospho-ethanolamine acyltransferase (n-C12:0)
   2-Acyl-sn-glycero-3-phosphoethanolamine (n-C12:0) + ATP + Dodecanoate (n-C12:0) → AMP + Phosphatidylethanolamine (didodecanoyl, n-C12:0) + Diphosphate  (cytosol)
   Genes: WP_028315461.1 or WP_028315553.1

11. 2-acyl-glycerophospho-glycerol acyltransferase (n-C12:0)
   2-Acyl-sn-glycero-3-phosphoglycerol (n-C12:0) + ATP + Dodecanoate (n-C12:0) → AMP + Phosphatidylglycerol (didodecanoyl, n-C12:0) + Diphosphate  (cytosol)
   Genes: WP_028315461.1 or WP_028315553.1

12. Acyl-(acyl carrier protein):phosphate acyltransferase (C14:0)
   H+ + Myristoyl-ACP (n-C14:0ACP) + Phosphate → Acyl carrier protein + Tetradecanoyl-phosphate (n-C14:0)  (cytosol)

13. Acyl-phosphate:glycerol-3-phosphate acyltransferase (C14:0)
   Glycerol 3-phosphate + Tetradecanoyl-phosphate (n-C14:0) → 1-tetradecanoyl-sn-glycerol 3-phosphate + H+ + Phosphate  (cytosol)
   Genes: WP_028314431.1

14. 1-tetradecanoyl-sn-glycerol 3-phosphate O-acyltransferase (n-C14:0), EC 2.3.1.51
   1-tetradecanoyl-sn-glycerol 3-phosphate + Myristoyl-ACP (n-C14:0ACP) → Acyl carrier protein + 1,2-ditetradecanoyl-sn-glycerol 3-phosphate  (cytosol)
   Genes: WP_028313254.1 or WP_028315404.1 or WP_084511684.1

15. CDP-diacylglycerol synthetase (n-C14:0), EC 2.7.7.41
   CTP + H+ + 1,2-ditetradecanoyl-sn-glycerol 3-phosphate → CDP-1,2-ditetradecanoylglycerol + Diphosphate  (cytosol)
   Genes: WP_051327148.1

16. Phosphatidylglycerol synthase (n-C14:0)
   CDP-1,2-ditetradecanoylglycerol + Glycerol 3-phosphate → CMP + H+ + Phosphatidylglycerophosphate (ditetradecanoyl, n-C14:0)  (cytosol)
   Genes: WP_012609567.1

17. Phosphatidylserine syntase (n-C14:0)
   CDP-1,2-ditetradecanoylglycerol + L-Serine → CMP + H+ + Phosphatidylserine (ditetradecanoyl, n-C14:0)  (cytosol)
   Genes: WP_012610380.1

18. Phosphatidylserine decarboxylase (n-C14:0)
   H+ + Phosphatidylserine (ditetradecanoyl, n-C14:0) → CO2 + Phosphatidylethanolamine (ditetradecanoyl, n-C14:0)  (cytosol)
   Genes: WP_012610381.1 or WP_028315001.1 or WP_051327083.1

19. Acylphosphatase (C14:0)
   H2O + Tetradecanoyl-phosphate (n-C14:0) → 2 H+ + Phosphate + Tetradecanoate (n-C14:0)  (cytosol)
   Genes: WP_028313798.1

20. 2-acyl-glycerophospho-ethanolamine acyltransferase (n-C14:0)
   2-Acyl-sn-glycero-3-phosphoethanolamine (n-C14:0) + ATP + Tetradecanoate (n-C14:0) → AMP + Phosphatidylethanolamine (ditetradecanoyl, n-C14:0) + Diphosphate  (cytosol)
   Genes: WP_028315461.1 or WP_028315553.1

21. 2-acyl-glycerophospho-glycerol acyltransferase (n-C14:0)
   2-Acyl-sn-glycero-3-phosphoglycerol (n-C14:0) + ATP + Tetradecanoate (n-C14:0) → AMP + Phosphatidylglycerol (ditetradecanoyl, n-C14:0) + Diphosphate  (cytosol)
   Genes: WP_028315461.1 or WP_028315553.1

22. Acyl-(acyl carrier protein):phosphate acyltransferase (C14:1)
   H+ + Phosphate + Cis-tetradec-7-enoyl-[acyl-carrier protein] (n-C14:1) → Acyl carrier protein + Tetradecanoyl-phosphate (n-C14:1)  (cytosol)

23. Acyl-phosphate:glycerol-3-phosphate acyltransferase (C14:1)
   Glycerol 3-phosphate + Tetradecanoyl-phosphate (n-C14:1) → 1-tetradec-7-enoyl-sn-glycerol 3-phosphate + H+ + Phosphate  (cytosol)
   Genes: WP_028314431.1

24. 1-tetradec-7-enoyl-sn-glycerol 3-phosphate O-acyltransferase (n-C14:1), EC 2.3.1.51
   1-tetradec-7-enoyl-sn-glycerol 3-phosphate + Cis-tetradec-7-enoyl-[acyl-carrier protein] (n-C14:1) → Acyl carrier protein + 1,2-ditetradec-7-enoyl-sn-glycerol 3-phosphate  (cytosol)
   Genes: WP_028313254.1 or WP_028315404.1

25. CDP-diacylglycerol synthetase (n-C14:1), EC 2.7.7.41
   CTP + H+ + 1,2-ditetradec-7-enoyl-sn-glycerol 3-phosphate → CDP-1,2-ditetradec-7-enoylglycerol + Diphosphate  (cytosol)
   Genes: WP_051327148.1

26. Phosphatidylglycerol synthase (n-C14:1)
   CDP-1,2-ditetradec-7-enoylglycerol + Glycerol 3-phosphate → CMP + H+ + Phosphatidylglycerophosphate (ditetradec-7-enoyl, n-C14:1)  (cytosol)
   Genes: WP_012609567.1

27. Phosphatidylserine syntase (n-C14:1)
   CDP-1,2-ditetradec-7-enoylglycerol + L-Serine → CMP + H+ + Phosphatidylserine (ditetradec-7-enoyl, n-C14:1)  (cytosol)
   Genes: WP_012610380.1

28. Phosphatidylserine decarboxylase (n-C14:1)
   H+ + Phosphatidylserine (ditetradec-7-enoyl, n-C14:1) → CO2 + Phosphatidylethanolamine (ditetradec-7-enoyl, n-C14:1)  (cytosol)
   Genes: WP_012610381.1 or WP_051327083.1

29. Acylphosphatase (C14:1)
   H2O + Tetradecanoyl-phosphate (n-C14:1) → 2 H+ + Phosphate + Tetradecenoate (n-C14:1)  (cytosol)
   Genes: WP_028313798.1

30. 2-acyl-glycerophospho-ethanolamine acyltransferase (n-C14:1)
   2-Acyl-sn-glycero-3-phosphoethanolamine (n-C14:1) + ATP + Tetradecenoate (n-C14:1) → AMP + Phosphatidylethanolamine (ditetradec-7-enoyl, n-C14:1) + Diphosphate  (cytosol)
   Genes: WP_028315461.1 or WP_028315553.1

31. 2-acyl-glycerophospho-glycerol acyltransferase (n-C14:1)
   2-Acyl-sn-glycero-3-phosphoglycerol (n-C14:1) + ATP + Tetradecenoate (n-C14:1) → AMP + Phosphatidylglycerol (ditetradec-7-enoyl, n-C14:1) + Diphosphate  (cytosol)
   Genes: WP_028315461.1 or WP_028315553.1

32. Acyl-(acyl carrier protein):phosphate acyltransferase (C16:0)
   H+ + Palmitoyl-ACP (n-C16:0ACP) + Phosphate → Acyl carrier protein + Hexadecanoyl-phosphate (n-C16:0)  (cytosol)

33. Acyl-phosphate:glycerol-3-phosphate acyltransferase (C16:0)
   Glycerol 3-phosphate + Hexadecanoyl-phosphate (n-C16:0) → 1-hexadecanoyl-sn-glycerol 3-phosphate + H+ + Phosphate  (cytosol)
   Genes: WP_028314431.1

34. 1-hexadecanoyl-sn-glycerol 3-phosphate O-acyltransferase (n-C16:0), EC 2.3.1.51
   1-hexadecanoyl-sn-glycerol 3-phosphate + Palmitoyl-ACP (n-C16:0ACP) → Acyl carrier protein + 1,2-dihexadecanoyl-sn-glycerol 3-phosphate  (cytosol)
   Genes: WP_012610517.1 or WP_028313254.1 or WP_028315404.1 or WP_084511244.1 or WP_084511684.1

35. CDP-diacylglycerol synthetase (n-C16:0), EC 2.7.7.41
   CTP + H+ + 1,2-dihexadecanoyl-sn-glycerol 3-phosphate → CDP-1,2-dihexadecanoylglycerol + Diphosphate  (cytosol)
   Genes: WP_051327148.1

36. Phosphatidylglycerol synthase (n-C16:0), EC 2.7.8.5
   CDP-1,2-dihexadecanoylglycerol + Glycerol 3-phosphate → CMP + H+ + Phosphatidylglycerophosphate (dihexadecanoyl, n-C16:0)  (cytosol)
   Genes: WP_012609567.1

37. Phosphatidylglycerol phosphate phosphatase (n-C16:0), EC 3.1.3.27
   H2O + Phosphatidylglycerophosphate (dihexadecanoyl, n-C16:0) → Phosphatidylglycerol (dihexadecanoyl, n-C16:0) + Phosphate  (cytosol)
   Genes: WP_028314730.1

38. Phosphatidylserine syntase (n-C16:0), EC 2.7.8.8
   CDP-1,2-dihexadecanoylglycerol + L-Serine → CMP + H+ + Phosphatidylserine (dihexadecanoyl, n-C16:0)  (cytosol)
   Genes: WP_012610380.1

39. Phosphatidylserine decarboxylase (n-C16:0), EC 4.1.1.65
   H+ + Phosphatidylserine (dihexadecanoyl, n-C16:0) → CO2 + Phosphatidylethanolamine (dihexadecanoyl, n-C16:0)  (cytosol)
   Genes: WP_012610381.1 or WP_028315001.1 or WP_051327083.1

40. Acylphosphatase (C16:0)
   H2O + Hexadecanoyl-phosphate (n-C16:0) → 2 H+ + Hexadecanoate (n-C16:0) + Phosphate  (cytosol)
   Genes: WP_028313798.1

41. 2-acyl-glycerophospho-ethanolamine acyltransferase (n-C16:0), EC 2.3.1.40
   2-Acyl-sn-glycero-3-phosphoethanolamine (n-C16:0) + ATP + Hexadecanoate (n-C16:0) → AMP + Phosphatidylethanolamine (dihexadecanoyl, n-C16:0) + Diphosphate  (cytosol)
   Genes: WP_028315461.1 or WP_028315553.1

42. 2-acyl-glycerophospho-glycerol acyltransferase (n-C16:0)
   2-Acyl-sn-glycero-3-phosphoglycerol (n-C16:0) + ATP + Hexadecanoate (n-C16:0) → AMP + Phosphatidylglycerol (dihexadecanoyl, n-C16:0) + Diphosphate  (cytosol)
   Genes: WP_028315461.1 or WP_028315553.1

43. Acyl-(acyl carrier protein):phosphate acyltransferase (C16:1)
   H+ + Cis-hexadec-9-enoyl-[acyl-carrier protein] (n-C16:1) + Phosphate → Acyl carrier protein + Hexadecanoyl-phosphate (n-C16:1)  (cytosol)

44. Acyl-phosphate:glycerol-3-phosphate acyltransferase (C16:1)
   Glycerol 3-phosphate + Hexadecanoyl-phosphate (n-C16:1) → 1-hexadec-9-enoyl-sn-glycerol 3-phosphate + H+ + Phosphate  (cytosol)
   Genes: WP_028314431.1

45. 1-hexadec-7-enoyl-sn-glycerol 3-phosphate O-acyltransferase (n-C16:1), EC 2.3.1.51
   1-hexadec-9-enoyl-sn-glycerol 3-phosphate + Cis-hexadec-9-enoyl-[acyl-carrier protein] (n-C16:1) → Acyl carrier protein + 1,2-dihexadec-9-enoyl-sn-glycerol 3-phosphate  (cytosol)
   Genes: WP_012610517.1 or WP_028313254.1 or WP_028315404.1 or WP_084511684.1

46. CDP-diacylglycerol synthetase (n-C16:1), EC 2.7.7.41
   CTP + H+ + 1,2-dihexadec-9-enoyl-sn-glycerol 3-phosphate → CDP-1,2-dihexadec-9-enoylglycerol + Diphosphate  (cytosol)
   Genes: WP_051327148.1

47. Phosphatidylglycerol synthase (n-C16:1), EC 2.7.8.5
   CDP-1,2-dihexadec-9-enoylglycerol + Glycerol 3-phosphate → CMP + H+ + Phosphatidylglycerophosphate (dihexadec-9-enoyl, n-C16:1)  (cytosol)
   Genes: WP_012609567.1

48. Phosphatidylglycerol phosphate phosphatase (n-C16:1), EC 3.1.3.27
   H2O + Phosphatidylglycerophosphate (dihexadec-9-enoyl, n-C16:1) → Phosphatidylglycerol (dihexadec-9-enoyl, n-C16:1) + Phosphate  (cytosol)
   Genes: WP_028314730.1

49. Phosphatidylserine syntase (n-C16:1), EC 2.7.8.8
   CDP-1,2-dihexadec-9-enoylglycerol + L-Serine → CMP + H+ + Phosphatidylserine (dihexadec-9-enoyl, n-C16:1)  (cytosol)
   Genes: WP_012610380.1

50. Phosphatidylserine decarboxylase (n-C16:1), EC 4.1.1.65
   H+ + Phosphatidylserine (dihexadec-9-enoyl, n-C16:1) → CO2 + Phosphatidylethanolamine (dihexadec-9enoyl, n-C16:1)  (cytosol)
   Genes: WP_012610381.1 or WP_028315001.1 or WP_051327083.1

51. Acylphosphatase (C16:1)
   H2O + Hexadecanoyl-phosphate (n-C16:1) → 2 H+ + Hexadecenoate (n-C16:1) + Phosphate  (cytosol)
   Genes: WP_028313798.1

52. 2-acyl-glycerophospho-ethanolamine acyltransferase (n-C16:1)
   2-Acyl-sn-glycero-3-phosphoethanolamine (n-C16:1) + ATP + Hexadecenoate (n-C16:1) → AMP + Phosphatidylethanolamine (dihexadec-9enoyl, n-C16:1) + Diphosphate  (cytosol)
   Genes: WP_028315461.1 or WP_028315553.1

53. 2-acyl-glycerophospho-glycerol acyltransferase (n-C16:1)
   2-Acyl-sn-glycero-3-phosphoglycerol (n-C16:1) + ATP + Hexadecenoate (n-C16:1) → AMP + Phosphatidylglycerol (dihexadec-9-enoyl, n-C16:1) + Diphosphate  (cytosol)
   Genes: WP_028315461.1 or WP_028315553.1

54. Acyl-(acyl carrier protein):phosphate acyltransferase (C18:0)
   H+ + Octadecanoyl-ACP (n-C18:0ACP) + Phosphate → Acyl carrier protein + Octadecanoyl-phosphate (n-C18:0)  (cytosol)

55. Acyl-phosphate:glycerol-3-phosphate acyltransferase (C18:0)
   Glycerol 3-phosphate + Octadecanoyl-phosphate (n-C18:0) → 1-octadecanoyl-sn-glycerol 3-phosphate + H+ + Phosphate  (cytosol)
   Genes: WP_028314431.1

56. 1-octadecanoyl-sn-glycerol 3-phosphate O-acyltransferase (n-C18:0), EC 2.3.1.51
   1-octadecanoyl-sn-glycerol 3-phosphate + Octadecanoyl-ACP (n-C18:0ACP) → Acyl carrier protein + 1,2-dioctadecanoyl-sn-glycerol 3-phosphate  (cytosol)
   Genes: WP_012610517.1 or WP_028313254.1 or WP_028315404.1 or WP_084511684.1

57. CDP-diacylglycerol synthetase (n-C18:0), EC 2.7.7.41
   CTP + H+ + 1,2-dioctadecanoyl-sn-glycerol 3-phosphate → CDP-1,2-dioctadecanoylglycerol + Diphosphate  (cytosol)
   Genes: WP_051327148.1

58. Phosphatidylglycerol synthase (n-C18:0), EC 2.7.8.5
   CDP-1,2-dioctadecanoylglycerol + Glycerol 3-phosphate → CMP + H+ + Phosphatidylglycerophosphate (dioctadecanoyl, n-C18:0)  (cytosol)
   Genes: WP_012609567.1

59. Phosphatidylglycerol phosphate phosphatase (n-C18:0), EC 3.1.3.27
   H2O + Phosphatidylglycerophosphate (dioctadecanoyl, n-C18:0) → Phosphatidylglycerol (dioctadecanoyl, n-C18:0) + Phosphate  (cytosol)
   Genes: WP_028314730.1

60. Phosphatidylserine syntase (n-C18:0), EC 2.7.8.8
   CDP-1,2-dioctadecanoylglycerol + L-Serine → CMP + H+ + Phosphatidylserine (dioctadecanoyl, n-C18:0)  (cytosol)
   Genes: WP_012610380.1

61. Phosphatidylserine decarboxylase (n-C18:0), EC 4.1.1.65
   H+ + Phosphatidylserine (dioctadecanoyl, n-C18:0) → CO2 + Phosphatidylethanolamine (dioctadecanoyl, n-C18:0)  (cytosol)
   Genes: WP_012610381.1 or WP_028315001.1 or WP_051327083.1

62. Acylphosphatase (C18:0)
   H2O + Octadecanoyl-phosphate (n-C18:0) → 2 H+ + Octadecanoate (n-C18:0) + Phosphate  (cytosol)
   Genes: WP_028313798.1

63. 2-acyl-glycerophospho-ethanolamine acyltransferase (n-C18:0), EC 2.3.1.40
   2-Acyl-sn-glycero-3-phosphoethanolamine (n-C18:0) + ATP + Octadecanoate (n-C18:0) → AMP + Phosphatidylethanolamine (dioctadecanoyl, n-C18:0) + Diphosphate  (cytosol)
   Genes: WP_028315461.1 or WP_028315553.1

64. 2-acyl-glycerophospho-glycerol acyltransferase (n-C18:0)
   2-Acyl-sn-glycero-3-phosphoglycerol (n-C18:0) + ATP + Octadecanoate (n-C18:0) → AMP + Phosphatidylglycerol (dioctadecanoyl, n-C18:0) + Diphosphate  (cytosol)
   Genes: WP_028315461.1 or WP_028315553.1

65. Acyl-(acyl carrier protein):phosphate acyltransferase (C18:1)
   H+ + Cis-octadec-11-enoyl-[acyl-carrier protein] (n-C18:1) + Phosphate → Acyl carrier protein + Octadecanoyl-phosphate (n-C18:1)  (cytosol)

66. Acyl-phosphate:glycerol-3-phosphate acyltransferase (C18:1)
   Glycerol 3-phosphate + Octadecanoyl-phosphate (n-C18:1) → 1-octadec-11-enoyl-sn-glycerol 3-phosphate + H+ + Phosphate  (cytosol)
   Genes: WP_028314431.1

67. 1-octadec-7-enoyl-sn-glycerol 3-phosphate O-acyltransferase (n-C18:1), EC 2.3.1.51
   1-octadec-11-enoyl-sn-glycerol 3-phosphate + Cis-octadec-11-enoyl-[acyl-carrier protein] (n-C18:1) → Acyl carrier protein + 1,2-dioctadec-11-enoyl-sn-glycerol 3-phosphate  (cytosol)
   Genes: WP_012610517.1 or WP_028313254.1 or WP_028315404.1 or WP_084511684.1

68. CDP-diacylglycerol synthetase (n-C18:1), EC 2.7.7.41
   CTP + H+ + 1,2-dioctadec-11-enoyl-sn-glycerol 3-phosphate → CDP-1,2-dioctadec-11-enoylglycerol + Diphosphate  (cytosol)
   Genes: WP_051327148.1

69. Phosphatidylglycerol synthase (n-C18:1), EC 2.7.8.5
   CDP-1,2-dioctadec-11-enoylglycerol + Glycerol 3-phosphate → CMP + H+ + Phosphatidylglycerophosphate (dioctadec-11-enoyl, n-C18:1)  (cytosol)
   Genes: WP_012609567.1

70. Phosphatidylglycerol phosphate phosphatase (n-C18:1), EC 3.1.3.27
   H2O + Phosphatidylglycerophosphate (dioctadec-11-enoyl, n-C18:1) → Phosphatidylglycerol (dioctadec-11-enoyl, n-C18:1) + Phosphate  (cytosol)
   Genes: WP_028314730.1

71. Phosphatidylserine syntase (n-C18:1), EC 2.7.8.8
   CDP-1,2-dioctadec-11-enoylglycerol + L-Serine → CMP + H+ + Phosphatidylserine (dioctadec-11-enoyl, n-C18:1)  (cytosol)
   Genes: WP_012610380.1

72. Phosphatidylserine decarboxylase (n-C18:1), EC 4.1.1.65
   H+ + Phosphatidylserine (dioctadec-11-enoyl, n-C18:1) → CO2 + Phosphatidylethanolamine (dioctadec-11-enoyl, n-C18:1)  (cytosol)
   Genes: WP_012610381.1 or WP_028315001.1 or WP_051327083.1

73. Acylphosphatase (C18:1)
   H2O + Octadecanoyl-phosphate (n-C18:1) → 2 H+ + Octadecenoate (n-C18:1) + Phosphate  (cytosol)
   Genes: WP_028313798.1

74. 2-acyl-glycerophospho-ethanolamine acyltransferase (n-C18:1)
   2-Acyl-sn-glycero-3-phosphoethanolamine (n-C18:1) + ATP + Octadecenoate (n-C18:1) → AMP + Phosphatidylethanolamine (dioctadec-11-enoyl, n-C18:1) + Diphosphate  (cytosol)
   Genes: WP_028315461.1 or WP_028315553.1

75. 2-acyl-glycerophospho-glycerol acyltransferase (n-C18:1)
   2-Acyl-sn-glycero-3-phosphoglycerol (n-C18:1) + ATP + Octadecenoate (n-C18:1) → AMP + Phosphatidylglycerol (dioctadec-11-enoyl, n-C18:1) + Diphosphate  (cytosol)
   Genes: WP_028315461.1 or WP_028315553.1

76. Lysophospholipase L2 (2-acylglycerophosphoethanolamine, n-C12:0)
   2-Acyl-sn-glycero-3-phosphoethanolamine (n-C12:0) + H2O → Dodecanoate (n-C12:0) + Sn-Glycero-3-phosphoethanolamine + H+  (cytosol)

77. Glycerophosphodiester phosphodiesterase (Glycerophosphoethanolamine), EC 3.1.4.46
   Sn-Glycero-3-phosphoethanolamine + H2O → Ethanolamine + Glycerol 3-phosphate + H+  (cytosol)
   Genes: WP_084511252.1

78. Glycerol-3-phosphate acyltransferase (C12:0), EC 2.3.1.15
   Dodecanoyl-ACP (n-C12:0ACP) + Glycerol 3-phosphate → 1-dodecanoyl-sn-glycerol 3-phosphate + Acyl carrier protein  (cytosol)
   Genes: WP_028314905.1

79. Glycerol-3-phosphate acyltransferase (C16:0), EC 2.3.1.15
   Glycerol 3-phosphate + Palmitoyl-ACP (n-C16:0ACP) → 1-hexadecanoyl-sn-glycerol 3-phosphate + Acyl carrier protein  (cytosol)
   Genes: WP_028314905.1

80. Glycerol-3-phosphate acyltransferase (C16:1), EC 2.3.1.15
   Glycerol 3-phosphate + Cis-hexadec-9-enoyl-[acyl-carrier protein] (n-C16:1) → 1-hexadec-9-enoyl-sn-glycerol 3-phosphate + Acyl carrier protein  (cytosol)
   Genes: WP_028314905.1

81. Glycerol-3-phosphate acyltransferase (C18:0), EC 2.3.1.15
   Glycerol 3-phosphate + Octadecanoyl-ACP (n-C18:0ACP) → 1-octadecanoyl-sn-glycerol 3-phosphate + Acyl carrier protein  (cytosol)
   Genes: WP_028314905.1

82. Glycerol-3-phosphate acyltransferase (C18:1), EC 2.3.1.15
   Glycerol 3-phosphate + Cis-octadec-11-enoyl-[acyl-carrier protein] (n-C18:1) → 1-octadec-11-enoyl-sn-glycerol 3-phosphate + Acyl carrier protein  (cytosol)
   Genes: WP_028314905.1

83. Glycerol-3-phosphate dehydrogenase (NAD), EC 1.1.1.94
   Glycerol 3-phosphate + NAD+ ⇌ Dihydroxyacetone phosphate + H+ + NADH  (cytosol)
   Genes: WP_028313610.1 or WP_051327079.1

84. Glycerol 3 phosphate dehydrogenase  menaquinone 7
   Glycerol 3-phosphate + Menaquinone 7 → Dihydroxyacetone phosphate + Menaquinol 7  (cytosol)
   Genes: WP_028313610.1

85. Lysophospholipase L2 (2-acylglycerophosphoethanolamine, n-C14:0)
   2-Acyl-sn-glycero-3-phosphoethanolamine (n-C14:0) + H2O → Sn-Glycero-3-phosphoethanolamine + H+ + Tetradecanoate (n-C14:0)  (cytosol)

86. Lysophospholipase L2 (2-acylglycerophosphoethanolamine, n-C14:1)
   2-Acyl-sn-glycero-3-phosphoethanolamine (n-C14:1) + H2O → Sn-Glycero-3-phosphoethanolamine + H+ + Tetradecenoate (n-C14:1)  (cytosol)

87. Lysophospholipase L2 (2-acylglycerophosphoethanolamine, n-C16:0), EC 3.1.1.5
   2-Acyl-sn-glycero-3-phosphoethanolamine (n-C16:0) + H2O → Sn-Glycero-3-phosphoethanolamine + H+ + Hexadecanoate (n-C16:0)  (cytosol)
   Genes: WP_012609297.1

88. Lysophospholipase L2 (2-acylglycerophosphoethanolamine, n-C16:1)
   2-Acyl-sn-glycero-3-phosphoethanolamine (n-C16:1) + H2O → Sn-Glycero-3-phosphoethanolamine + H+ + Hexadecenoate (n-C16:1)  (cytosol)

89. Lysophospholipase L2 (2-acylglycerophosphoethanolamine, n-C18:0), EC 3.1.1.5
   2-Acyl-sn-glycero-3-phosphoethanolamine (n-C18:0) + H2O → Sn-Glycero-3-phosphoethanolamine + H+ + Octadecanoate (n-C18:0)  (cytosol)
   Genes: WP_012609297.1

90. Lysophospholipase L2 (2-acylglycerophosphoethanolamine, n-C18:1)
   2-Acyl-sn-glycero-3-phosphoethanolamine (n-C18:1) + H2O → Sn-Glycero-3-phosphoethanolamine + H+ + Octadecenoate (n-C18:1)  (cytosol)

91. Phosphatidylglycerol phosphate phosphatase (periplasm, n-C14:0), EC 3.1.3.27
   H2O + Phosphatidylglycerophosphate (didodecanoyl, n-C12:0) → Phosphatidylglycerol (didodecanoyl, n-C12:0) + Phosphate  (periplasm)
   Genes: WP_028314730.1

92. Cardiolipin synthase (periplasmic, n-C12:0)
   2 Phosphatidylglycerol (didodecanoyl, n-C12:0) ⇌ Cardiolipin (tetradodecanoyl, n-C12:0) + Glycerol  (periplasm)
   Genes: WP_015948190.1 or WP_028316360.1

93. Cardiolipin hydrolase (periplasm, n-C12:0)
   Cardiolipin (tetradodecanoyl, n-C12:0) + H2O → H+ + 1,2-didodecanoyl-sn-glycerol 3-phosphate + Phosphatidylglycerol (didodecanoyl, n-C12:0)  (periplasm)

94. Phospholipase A2 (phosphatidate, n-C12:0) (periplasm), EC 3.1.1.4
   H2O + 1,2-didodecanoyl-sn-glycerol 3-phosphate → 1-dodecanoyl-sn-glycerol 3-phosphate + Dodecanoate (n-C12:0) + H+  (periplasm)
   Genes: WP_012609996.1

95. Lysophospholipase L1 (2-acylglycerophosphotidate, n-C12:0) (periplasm), EC 3.1.1.5
   1-dodecanoyl-sn-glycerol 3-phosphate + H2O → Dodecanoate (n-C12:0) + Glycerol 3-phosphate + H+  (periplasm)

96. Phospholipase A1 (phosphatidylglycerol, n-C12:0) (periplasm)
   H2O + Phosphatidylglycerol (didodecanoyl, n-C12:0) → 2-Acyl-sn-glycero-3-phosphoglycerol (n-C12:0) + Dodecanoate (n-C12:0) + H+  (periplasm)
   Genes: WP_012609996.1

97. Cardiolipin synthase (periplasmic, n-C14:0)
   2 Phosphatidylglycerol (ditetradecanoyl, n-C14:0) ⇌ Cardiolipin (tetratetradecanoyl, n-C14:0) + Glycerol  (periplasm)
   Genes: WP_028316360.1

98. Cardiolipin hydrolase (periplasm, n-C14:0)
   Cardiolipin (tetratetradecanoyl, n-C14:0) + H2O → H+ + 1,2-ditetradecanoyl-sn-glycerol 3-phosphate + Phosphatidylglycerol (ditetradecanoyl, n-C14:0)  (periplasm)

99. Phospholipase A2 (phosphatidate, n-C14:0) (periplasm), EC 3.1.1.4
   H2O + 1,2-ditetradecanoyl-sn-glycerol 3-phosphate → 1-tetradecanoyl-sn-glycerol 3-phosphate + H+ + Tetradecanoate (n-C14:0)  (periplasm)
   Genes: WP_012609996.1

100. Lysophospholipase L1 (2-acylglycerophosphotidate, n-C14:0) (periplasm), EC 3.1.1.5
   1-tetradecanoyl-sn-glycerol 3-phosphate + H2O → Glycerol 3-phosphate + H+ + Tetradecanoate (n-C14:0)  (periplasm)

101. Phospholipase A1 (phosphatidylglycerol, n-C14:0) (periplasm)
   H2O + Phosphatidylglycerol (ditetradecanoyl, n-C14:0) → 2-Acyl-sn-glycero-3-phosphoglycerol (n-C14:0) + H+ + Tetradecanoate (n-C14:0)  (periplasm)
   Genes: WP_012609996.1

102. Cardiolipin synthase (periplasmic, n-C14:1)
   2 Phosphatidylglycerol (ditetradec-7-enoyl, n-C14:1) ⇌ Cardiolipin (tetratetradec-7-enoyl, n-C14:1) + Glycerol  (periplasm)
   Genes: WP_028316360.1

103. Cardiolipin hydrolase (periplasm, n-C14:1)
   Cardiolipin (tetratetradec-7-enoyl, n-C14:1) + H2O → H+ + 1,2-ditetradec-7-enoyl-sn-glycerol 3-phosphate + Phosphatidylglycerol (ditetradec-7-enoyl, n-C14:1)  (periplasm)

104. Phospholipase A2 (phosphatidate, n-C14:1) (periplasm), EC 3.1.1.4
   H2O + 1,2-ditetradec-7-enoyl-sn-glycerol 3-phosphate → 1-tetradec-7-enoyl-sn-glycerol 3-phosphate + H+ + Tetradecenoate (n-C14:1)  (periplasm)
   Genes: WP_012609996.1

105. Lysophospholipase L1 (2-acylglycerophosphotidate, n-C14:1) (periplasm), EC 3.1.1.5
   1-tetradec-7-enoyl-sn-glycerol 3-phosphate + H2O → Glycerol 3-phosphate + H+ + Tetradecenoate (n-C14:1)  (periplasm)

106. Phospholipase A1 (phosphatidylglycerol, n-C14:1) (periplasm)
   H2O + Phosphatidylglycerol (ditetradec-7-enoyl, n-C14:1) → 2-Acyl-sn-glycero-3-phosphoglycerol (n-C14:1) + H+ + Tetradecenoate (n-C14:1)  (periplasm)
   Genes: WP_012609996.1

107. Cardiolipin synthase (periplasmic, n-C16:0)
   2 Phosphatidylglycerol (dihexadecanoyl, n-C16:0) ⇌ Cardiolipin (tetrahexadecanoyl, n-C16:0) + Glycerol  (periplasm)
   Genes: WP_015948190.1 or WP_028316360.1

108. Cardiolipin hydrolase (periplasm, n-C16:0)
   Cardiolipin (tetrahexadecanoyl, n-C16:0) + H2O → H+ + 1,2-dihexadecanoyl-sn-glycerol 3-phosphate + Phosphatidylglycerol (dihexadecanoyl, n-C16:0)  (periplasm)

109. Phospholipase A2 (phosphatidate, n-C16:0) (periplasm), EC 3.1.1.4
   H2O + 1,2-dihexadecanoyl-sn-glycerol 3-phosphate → 1-hexadecanoyl-sn-glycerol 3-phosphate + H+ + Hexadecanoate (n-C16:0)  (periplasm)
   Genes: WP_012609996.1

110. Lysophospholipase L1 (2-acylglycerophosphotidate, n-C16:0) (periplasm), EC 3.1.1.5
   1-hexadecanoyl-sn-glycerol 3-phosphate + H2O → Glycerol 3-phosphate + H+ + Hexadecanoate (n-C16:0)  (periplasm)

111. Phospholipase A1 (phosphatidylglycerol, n-C16:0) (periplasm)
   H2O + Phosphatidylglycerol (dihexadecanoyl, n-C16:0) → 2-Acyl-sn-glycero-3-phosphoglycerol (n-C16:0) + H+ + Hexadecanoate (n-C16:0)  (periplasm)
   Genes: WP_012609996.1

112. Cardiolipin synthase (periplasmic, n-C16:1)
   2 Phosphatidylglycerol (dihexadec-9-enoyl, n-C16:1) ⇌ Cardiolipin (tetrahexadec-9-enoyl, n-C16:1) + Glycerol  (periplasm)
   Genes: WP_015948190.1 or WP_028316360.1

113. Cardiolipin hydrolase (periplasm, n-C16:1)
   Cardiolipin (tetrahexadec-9-enoyl, n-C16:1) + H2O → H+ + 1,2-dihexadec-9-enoyl-sn-glycerol 3-phosphate + Phosphatidylglycerol (dihexadec-9-enoyl, n-C16:1)  (periplasm)

114. Phospholipase A2 (phosphatidate, n-C16:1) (periplasm)
   H2O + 1,2-dihexadec-9-enoyl-sn-glycerol 3-phosphate → 1-hexadec-9-enoyl-sn-glycerol 3-phosphate + H+ + Hexadecenoate (n-C16:1)  (periplasm)
   Genes: WP_012609996.1

115. Lysophospholipase L1 (2-acylglycerophosphotidate, n-C16:1) (periplasm)
   1-hexadec-9-enoyl-sn-glycerol 3-phosphate + H2O → Glycerol 3-phosphate + H+ + Hexadecenoate (n-C16:1)  (periplasm)

116. Phospholipase A1 (phosphatidylglycerol, n-C16:1) (periplasm)
   H2O + Phosphatidylglycerol (dihexadec-9-enoyl, n-C16:1) → 2-Acyl-sn-glycero-3-phosphoglycerol (n-C16:1) + H+ + Hexadecenoate (n-C16:1)  (periplasm)
   Genes: WP_012609996.1

117. Cardiolipin synthase (periplasmic, n-C18:0)
   2 Phosphatidylglycerol (dioctadecanoyl, n-C18:0) ⇌ Cardiolipin (tetraoctadecanoyl, n-C18:0) + Glycerol  (periplasm)
   Genes: WP_015948190.1 or WP_028316360.1

118. Cardiolipin hydrolase (periplasm, n-C18:0)
   Cardiolipin (tetraoctadecanoyl, n-C18:0) + H2O → H+ + 1,2-dioctadecanoyl-sn-glycerol 3-phosphate + Phosphatidylglycerol (dioctadecanoyl, n-C18:0)  (periplasm)

119. Phospholipase A2 (phosphatidate, n-C18:0) (periplasm), EC 3.1.1.4
   H2O + 1,2-dioctadecanoyl-sn-glycerol 3-phosphate → 1-octadecanoyl-sn-glycerol 3-phosphate + H+ + Octadecanoate (n-C18:0)  (periplasm)
   Genes: WP_012609996.1

120. Lysophospholipase L1 (2-acylglycerophosphotidate, n-C18:0) (periplasm), EC 3.1.1.5
   1-octadecanoyl-sn-glycerol 3-phosphate + H2O → Glycerol 3-phosphate + H+ + Octadecanoate (n-C18:0)  (periplasm)

121. Phospholipase A1 (phosphatidylglycerol, n-C18:0) (periplasm)
   H2O + Phosphatidylglycerol (dioctadecanoyl, n-C18:0) → 2-Acyl-sn-glycero-3-phosphoglycerol (n-C18:0) + H+ + Octadecanoate (n-C18:0)  (periplasm)
   Genes: WP_012609996.1

122. Cardiolipin synthase (periplasmic, n-C18:1)
   2 Phosphatidylglycerol (dioctadec-11-enoyl, n-C18:1) ⇌ Cardiolipin (tetraoctadec-11-enoyl, n-C18:1) + Glycerol  (periplasm)
   Genes: WP_015948190.1 or WP_028316360.1

123. Cardiolipin hydrolase (periplasm, n-C18:1)
   Cardiolipin (tetraoctadec-11-enoyl, n-C18:1) + H2O → H+ + 1,2-dioctadec-11-enoyl-sn-glycerol 3-phosphate + Phosphatidylglycerol (dioctadec-11-enoyl, n-C18:1)  (periplasm)

124. Phospholipase A2 (phosphatidate, n-C18:1) (periplasm)
   H2O + 1,2-dioctadec-11-enoyl-sn-glycerol 3-phosphate → 1-octadec-11-enoyl-sn-glycerol 3-phosphate + H+ + Octadecenoate (n-C18:1)  (periplasm)
   Genes: WP_012609996.1

125. Lysophospholipase L1 (2-acylglycerophosphotidate, n-C18:1) (periplasm)
   1-octadec-11-enoyl-sn-glycerol 3-phosphate + H2O → Glycerol 3-phosphate + H+ + Octadecenoate (n-C18:1)  (periplasm)

126. Phospholipase A1 (phosphatidylglycerol, n-C18:1) (periplasm)
   H2O + Phosphatidylglycerol (dioctadec-11-enoyl, n-C18:1) → 2-Acyl-sn-glycero-3-phosphoglycerol (n-C18:1) + H+ + Octadecenoate (n-C18:1)  (periplasm)
   Genes: WP_012609996.1

127. Phosphatidylglycerol phosphate phosphatase (periplasm, n-C14:0)
   H2O + Phosphatidylglycerophosphate (ditetradecanoyl, n-C14:0) → Phosphatidylglycerol (ditetradecanoyl, n-C14:0) + Phosphate  (periplasm)
   Genes: WP_028314730.1

128. Phosphatidylglycerol phosphate phosphatase (periplasm, n-C14:1)
   H2O + Phosphatidylglycerophosphate (ditetradec-7-enoyl, n-C14:1) → Phosphatidylglycerol (ditetradec-7-enoyl, n-C14:1) + Phosphate  (periplasm)
   Genes: WP_028314730.1

129. Phosphatidylglycerol phosphate phosphatase (periplasm, n-C16:0), EC 3.1.3.27
   H2O + Phosphatidylglycerophosphate (dihexadecanoyl, n-C16:0) → Phosphatidylglycerol (dihexadecanoyl, n-C16:0) + Phosphate  (periplasm)
   Genes: WP_028314730.1

130. Phosphatidylglycerol phosphate phosphatase (periplasm, n-C16:1), EC 3.1.3.27
   H2O + Phosphatidylglycerophosphate (dihexadec-9-enoyl, n-C16:1) → Phosphatidylglycerol (dihexadec-9-enoyl, n-C16:1) + Phosphate  (periplasm)
   Genes: WP_028314730.1

131. Phosphatidylglycerol phosphate phosphatase (periplasm, n-C18:0), EC 3.1.3.27
   H2O + Phosphatidylglycerophosphate (dioctadecanoyl, n-C18:0) → Phosphatidylglycerol (dioctadecanoyl, n-C18:0) + Phosphate  (periplasm)
   Genes: WP_028314730.1

132. Phosphatidylglycerol phosphate phosphatase (periplasm, n-C18:1), EC 3.1.3.27
   H2O + Phosphatidylglycerophosphate (dioctadec-11-enoyl, n-C18:1) → Phosphatidylglycerol (dioctadec-11-enoyl, n-C18:1) + Phosphate  (periplasm)
   Genes: WP_028314730.1

133. Phospholipase A1 (phosphatidylethanolamine, n-C12:0) (periplasm)
   H2O + Phosphatidylethanolamine (didodecanoyl, n-C12:0) → 2-Acyl-sn-glycero-3-phosphoethanolamine (n-C12:0) + Dodecanoate (n-C12:0) + H+  (periplasm)
   Genes: WP_012609996.1

134. Phospholipase A1 (phosphatidylethanolamine, n-C14:0) (periplasm)
   H2O + Phosphatidylethanolamine (ditetradecanoyl, n-C14:0) → 2-Acyl-sn-glycero-3-phosphoethanolamine (n-C14:0) + H+ + Tetradecanoate (n-C14:0)  (periplasm)
   Genes: WP_012609996.1

135. Phospholipase A1 (phosphatidylethanolamine, n-C14:1) (periplasm)
   H2O + Phosphatidylethanolamine (ditetradec-7-enoyl, n-C14:1) → 2-Acyl-sn-glycero-3-phosphoethanolamine (n-C14:1) + H+ + Tetradecenoate (n-C14:1)  (periplasm)
   Genes: WP_012609996.1

136. Phospholipase A1 (phosphatidylethanolamine, n-C16:0) (periplasm), EC 3.1.1.32
   H2O + Phosphatidylethanolamine (dihexadecanoyl, n-C16:0) → 2-Acyl-sn-glycero-3-phosphoethanolamine (n-C16:0) + H+ + Hexadecanoate (n-C16:0)  (periplasm)
   Genes: WP_012609996.1

137. Phospholipase A1 (phosphatidylethanolamine, n-C16:1) (periplasm)
   H2O + Phosphatidylethanolamine (dihexadec-9enoyl, n-C16:1) → 2-Acyl-sn-glycero-3-phosphoethanolamine (n-C16:1) + H+ + Hexadecenoate (n-C16:1)  (periplasm)
   Genes: WP_012609996.1

138. Phospholipase A1 (phosphatidylethanolamine, n-C18:0) (periplasm), EC 3.1.1.32
   H2O + Phosphatidylethanolamine (dioctadecanoyl, n-C18:0) → 2-Acyl-sn-glycero-3-phosphoethanolamine (n-C18:0) + H+ + Octadecanoate (n-C18:0)  (periplasm)
   Genes: WP_012609996.1

139. Phospholipase A1 (phosphatidylethanolamine, n-C18:1) (periplasm)
   H2O + Phosphatidylethanolamine (dioctadec-11-enoyl, n-C18:1) → 2-Acyl-sn-glycero-3-phosphoethanolamine (n-C18:1) + H+ + Octadecenoate (n-C18:1)  (periplasm)
   Genes: WP_012609996.1

140. Sulfite reductase
   5 H+ + 3 NADH + Sulfite → 3 H2O + Hydrogen sulfide + 3 NAD+  (cytosol)

Genes: WP_028315461.1, WP_028315553.1, WP_028313254.1, WP_028315404.1, WP_084511684.1, WP_012610517.1, WP_084511244.1, WP_028314431.1, WP_028313798.1, WP_015948190.1, WP_028316360.1, WP_051327148.1, WP_028314905.1, WP_028313610.1, WP_051327079.1, WP_084511252.1, WP_012609297.1, WP_028314730.1, WP_012609567.1, WP_012609996.1, WP_012610381.1, WP_028315001.1, WP_051327083.1, WP_012610380.1

Subsystem: Glycerophospholipid metabolism